Acetyl-CoA biosynthesis in Streptomyces fulvorobeus

Class: Metabolic intermediate biosynthesis. Proteins placed by automatic annotation (unreviewed entries).

Sub-pathway: acetyl-CoA from acetate
Step 1 of 2: acetate kinase (EC 2.7.2.1). Genes: ackA (Sfulv_43050, A0A7J0CCH8)
  acetate + ATP = acetyl phosphate + ADP [RHEA:11352]
Step 2 of 2: phosphate acetyltransferase (EC 2.3.1.8). Genes: pta (Sfulv_43060, A0A7J0CAC5)
  acetyl-CoA + phosphate = acetyl phosphate + CoA [RHEA:19521]
